# orange1.1g044021m.g targets

Organism: Citrus sinensis
Source: PlantRegMap
Method: promoter scan with the factor's binding motif, no further support

Genes with the motif in their promoter (145):
orange1.1g000208m.g, orange1.1g000739m.g, orange1.1g000928m.g, orange1.1g001116m.g, orange1.1g001572m.g, orange1.1g001835m.g, orange1.1g002032m.g, orange1.1g002582m.g, orange1.1g002781m.g, orange1.1g002884m.g, orange1.1g002948m.g, orange1.1g003446m.g, orange1.1g003511m.g, orange1.1g003749m.g, orange1.1g004553m.g, orange1.1g004595m.g, orange1.1g005060m.g, orange1.1g005610m.g, orange1.1g005950m.g, orange1.1g006096m.g, orange1.1g006213m.g, orange1.1g006412m.g, orange1.1g006579m.g, orange1.1g007602m.g, orange1.1g007775m.g,
orange1.1g009035m.g, orange1.1g009105m.g, orange1.1g009497m.g, orange1.1g009899m.g, orange1.1g009951m.g, orange1.1g010039m.g, orange1.1g010739m.g, orange1.1g011176m.g, orange1.1g011550m.g, orange1.1g011615m.g, orange1.1g011818m.g, orange1.1g011970m.g, orange1.1g012108m.g, orange1.1g012545m.g, orange1.1g012679m.g, orange1.1g012832m.g, orange1.1g013066m.g, orange1.1g013766m.g, orange1.1g013895m.g, orange1.1g014055m.g, orange1.1g015063m.g, orange1.1g015896m.g, orange1.1g016659m.g, orange1.1g016763m.g, orange1.1g017686m.g,
orange1.1g018299m.g, orange1.1g018353m.g, orange1.1g019011m.g, orange1.1g019134m.g, orange1.1g019173m.g, orange1.1g019254m.g, orange1.1g019675m.g, orange1.1g019726m.g, orange1.1g020553m.g, orange1.1g020918m.g, orange1.1g021779m.g, orange1.1g021810m.g, orange1.1g023734m.g, orange1.1g024229m.g, orange1.1g024729m.g, orange1.1g025025m.g, orange1.1g025632m.g, orange1.1g027038m.g, orange1.1g027380m.g, orange1.1g027788m.g, orange1.1g028583m.g, orange1.1g028812m.g, orange1.1g029202m.g, orange1.1g029360m.g, orange1.1g031515m.g,
orange1.1g031533m.g, orange1.1g031831m.g, orange1.1g031877m.g, orange1.1g033209m.g, orange1.1g033220m.g, orange1.1g033268m.g, orange1.1g033562m.g, orange1.1g034483m.g, orange1.1g035164m.g, orange1.1g035408m.g, orange1.1g035535m.g, orange1.1g035597m.g, orange1.1g035739m.g, orange1.1g035847m.g, orange1.1g036077m.g, orange1.1g036196m.g, orange1.1g036450m.g, orange1.1g036554m.g, orange1.1g036663m.g, orange1.1g036835m.g, orange1.1g036910m.g, orange1.1g037503m.g, orange1.1g037682m.g, orange1.1g037701m.g, orange1.1g037830m.g,
orange1.1g037905m.g, orange1.1g038683m.g, orange1.1g038829m.g, orange1.1g038992m.g, orange1.1g039524m.g, orange1.1g039834m.g, orange1.1g040754m.g, orange1.1g041038m.g, orange1.1g041580m.g, orange1.1g041627m.g, orange1.1g041720m.g, orange1.1g041878m.g, orange1.1g042038m.g, orange1.1g042353m.g, orange1.1g042864m.g, orange1.1g043239m.g, orange1.1g043597m.g, orange1.1g043609m.g, orange1.1g043668m.g, orange1.1g043702m.g, orange1.1g043703m.g, orange1.1g043909m.g, orange1.1g044254m.g, orange1.1g044380m.g, orange1.1g044704m.g,
orange1.1g045013m.g, orange1.1g045030m.g, orange1.1g045385m.g, orange1.1g045517m.g, orange1.1g045563m.g, orange1.1g046219m.g, orange1.1g046339m.g, orange1.1g046405m.g, orange1.1g046479m.g, orange1.1g046522m.g, orange1.1g046652m.g, orange1.1g046786m.g, orange1.1g047002m.g, orange1.1g047253m.g, orange1.1g047330m.g, orange1.1g047513m.g, orange1.1g048179m.g, orange1.1g048185m.g, orange1.1g048321m.g, orange1.1g048756m.g
